Organism: Cardamine hirsuta
Source: MapMan bin assignment (PLAZA 5.0)

Genes assigned to this bin (1):
- CARHR239440

MapMan bin: Photosynthesis > photophosphorylation > cytochrome b6/f complex > assembly > assembly factor (HCF153)
Identifier: 1.1.2.9.3
Parent bin: Photosynthesis > photophosphorylation > cytochrome b6/f complex > assembly
